Organism: Rattus norvegicus (translated from human by orthology)
Evidence: text mining, prediction, high-throughput screens or automatic expansion of pathway diagrams; not curated as such by hand

Text-mined or predicted regulation:
- Transcription factors without a cited paper, each regulates transcription of [this gene product]: A0A8I5ZMQ8, A6IHU9, Egr1, Ets1, Fos, Foxa1, Gata3, Hnf4a, Runx1, Tal1, Tfap2c, Tp53, Zfp263 [PAZAR, DoRothEA confidence D]; Arid2 [ReMap, DoRothEA confidence D]; Nrf1 [ENCODE-proximal]

Target: A6IE01
Identifier: A6IE01